Gut microbiome atlas model msp_1691: Glycerolipid metabolism
Organism: unclassified Phascolarctobacterium (metagenomic species pangenome msp_1691)
9 reactions.
The model file names no subsystems; reactions are grouped by the subsystem or pathway that their identifiers have in BiGG, VMH, KEGG or MetaCyc, so a group may be only a fragment of its pathway.

reaction | equation | compartment | EC | gene rule | PMID
Glycerol:NAD+ oxidoreductase | NADH + H+ + D-Glyceraldehyde => NAD + Glycerol | cytosol | 1.1.1.1, 1.1.1.2, 1.1.1.21, 1.1.1.72 | - | -
Glycerol:NADP+ oxidoreductase | NADPH + H+ + D-Glyceraldehyde => NADP + Glycerol | cytosol | 1.1.1.1, 1.1.1.2, 1.1.1.21, 1.1.1.72 | - | -
D-Glyceraldehyde:NAD+ oxidoreductase | H2O + NAD + D-Glyceraldehyde => NADH + 2 H+ + Glycerate | cytosol | 1.2.1.3 | - | -
propane-1,3-diol:NAD+ 1-oxidoreductase | NADH + H+ + 3-Hydroxypropanal => NAD + 1,3-Propanediol | cytosol | 1.1.1.202 | - | -
ATP:1,2-diacylglycerol 3-phosphotransferase | ATP + 1,2-Diacyl-sn-glycerol => ADP + 1,2-diacyl-sn-glycerol 3-phosphate | cytosol | 2.7.1.107 | - | -
1,2-Diacyl-sn-glycerol acylhydrolase | H2O + 1,2-Diacyl-sn-glycerol => Carboxylic acid + H+ + Glyceride | cytosol | 3.1.1.3, 3.1.1.79 | - | -
UDPglucose:1,2-diacylglycerol 3-D-glucosyltransferase | UDP-glucose + 1,2-Diacyl-sn-glycerol <=> UDP + Glcbeta1->3acyl2Gro | cytosol | 2.4.1.157 | - | -
Diglucosyl diacylglycerol synthase | UDP-glucose + Glcbeta1->3acyl2Gro <=> UDP + Diglucosyl-diacylglycerol | cytosol | 2.4.1.- | - | -
Phosphatidylglycerol:membrane-derived-oligosaccharide-D-glucose | Phosphatidylglycerol + Diglucosyl-diacylglycerol <=> 1,2-Diacyl-sn-glycerol + Glycerophosphoglycoglycerolipid | cytosol | 2.7.8.20 | - | -